Organism: Cricetibacter osteomyelitidis. Proteins placed by automatic annotation (unreviewed entries).

Sub-pathway: GMP from XMP (L-Gln route)
Step 1 of 1: GMP synthase (glutamine-hydrolyzing) (EC 6.3.5.2). Genes: guaA (EDC44_1443, A0A4R2T488)
  XMP + L-glutamine + ATP + H2O = GMP + L-glutamate + AMP + diphosphate + 2 H(+) [RHEA:11680]

Pathway: GMP biosynthesis (purine metabolism) in Cricetibacter osteomyelitidis.
